EMBL GEMs Magnetovibrio blakemorei MV 1: Vitamins and Cofactor Biosynthesis
Organism: Magnetovibrio blakemorei MV 1
6 reactions and 4 genes.
The model file names no subsystems; reactions are grouped by the subsystem or pathway that their identifiers have in BiGG, VMH, KEGG or MetaCyc, so a group may be only a fragment of its pathway.

1. Acyl Carrier Protein Synthase, EC 3.6.1.-
   Coenzyme A + H2O => 2 H+ + Pantetheine 4'-phosphate + Adenosine 3',5'-bisphosphate  (cytosol)
   Genes: WP_084005283.1

2. Hydroxymethylpyrimidine kinase (CTP)
   4-Amino-5-hydroxymethyl-2-methylpyrimidine + CTP => 4-Amino-2-methyl-5-phosphomethylpyrimidine + CDP + H+  (cytosol)
   Genes: WP_069957017.1

3. Hydroxymethylpyrimidine kinase (UTP)
   4-Amino-5-hydroxymethyl-2-methylpyrimidine + UTP => 4-Amino-2-methyl-5-phosphomethylpyrimidine + H+ + UDP  (cytosol)
   Genes: WP_069957017.1

4. Hydroxymethylpyrimidine kinase (GTP)
   4-Amino-5-hydroxymethyl-2-methylpyrimidine + GTP => 4-Amino-2-methyl-5-phosphomethylpyrimidine + GDP + H+  (cytosol)
   Genes: WP_069957017.1

5. 2C-methyl-D-erythritol 2,4 cyclodiphosphate dehydratase
   2-C-methyl-D-erythritol 2,4-cyclodiphosphate + H+ + Ferredoxin (reduced form 4:2) => 1-hydroxy-2-methyl-2-(E)-butenyl 4-diphosphate + H2O + Ferredoxin (oxidized form 4:2)  (cytosol)
   Genes: WP_069958255.1

6. Phosphopantothenate-cysteine ligase, EC 6.3.2.5
   D-4'-Phosphopantothenate + CTP + L-Cysteine => N-((R)-4-Phosphopantothenoyl)-L-cysteine + CDP + H+ + Phosphate  (cytosol)
   Genes: WP_069959584.1